Pathway: Limonene and pinene degradation - Gordonia hongkongensis
KEGG pathway ghn00903
Organism: Gordonia hongkongensis (Prokaryotes > Bacteria > Actinomycetota > Gordonia)
Genes are placed on KEGG's reference pathway by orthology. The organism may not use every step.
Class: Metabolism > Metabolism of terpenoids and polyketides

[Reactions]
- Perillyl aldehyde => Perillic acid. Perillyl aldehyde + H2O + NAD+ <=> Perillic acid + NADH + H+ (R06366, EC 1.2.1.3). Catalysed by aldehyde dehydrogenase (NAD+): MVF96_04450, MVF96_07810, MVF96_18760, MVF96_20635.
- (R)-Limonene => Limonene-1,2-epoxide. (R)-Limonene + NADH + Oxygen + H+ <=> Limonene-1,2-epoxide + NAD+ + H2O (R06398, EC 1.14.13.107). Catalysed by limonene 1,2-monooxygenase: MVF96_21040.
- Limonene-1,2-epoxide => Limonene-1,2-diol. Limonene-1,2-epoxide + H2O <=> Limonene-1,2-diol (R05784, EC 3.3.2.8). Catalysed by limonene-1,2-epoxide hydrolase: MVF96_07485, MVF96_20435.
- (S)-Limonene => (4S)-Limonene-1,2-epoxide. (S)-Limonene + NADH + H+ + Oxygen <=> (4S)-Limonene-1,2-epoxide + NAD+ + H2O (R09385, EC 1.14.13.107). Catalysed by limonene 1,2-monooxygenase: MVF96_21040.
- (4S)-Limonene-1,2-epoxide => (1R,2R,4S)-Limonene-1,2-diol. (4S)-Limonene-1,2-epoxide + H2O <=> (1R,2R,4S)-Limonene-1,2-diol (R09387, EC 3.3.2.8). Catalysed by limonene-1,2-epoxide hydrolase: MVF96_07485, MVF96_20435.
- (S)-Limonene => (4S)-Limonene-1,2-epoxide. (S)-Limonene + NADPH + Oxygen + H+ <=> (4S)-Limonene-1,2-epoxide + NADP+ + H2O (R09389, EC 1.14.13.107). Catalysed by limonene 1,2-monooxygenase: MVF96_21040.
- (R)-Limonene => Limonene-1,2-epoxide. (R)-Limonene + NADPH + Oxygen + H+ <=> Limonene-1,2-epoxide + NADP+ + H2O (R09393, EC 1.14.13.107). Catalysed by limonene 1,2-monooxygenase: MVF96_21040.
